O-Antigen nucleotide sugar biosynthesis - Alkalicoccus halolimnae
KEGG pathway ahal00541
Organism: Alkalicoccus halolimnae (Prokaryotes > Bacteria > Bacilli > Alkalicoccus)
Derived from the reference map by orthology, which does not show that the pathway is active here.
Class: Metabolism > Glycan biosynthesis and metabolism

UDP-ManNAcA biosynthesis, UDP-GlcNAc => UDP-ManNAcA (module M01014, complete in this genome):
1. UDP-N-acetyl-alpha-D-glucosamine <=> UDP-N-acetyl-D-mannosamine (R00420, EC 5.1.3.14). Catalysed by UDP-N-acetylglucosamine 2-epimerase (non-hydrolysing): wecB (FTX54_011610), wecB (FTX54_015495).
2. UDP-N-acetyl-D-mannosamine => UDP-N-acetyl-D-mannosaminouronate. UDP-N-acetyl-D-mannosamine + 2 NAD+ + H2O <=> UDP-N-acetyl-D-mannosaminouronate + 2 NADH + 2 H+ (R03317, EC 1.1.1.336). Catalysed by UDP-N-acetyl-D-mannosaminuronic acid dehydrogenase: FTX54_015240.

Further reactions:
* UDP-N-acetyl-alpha-D-glucosamine => UDP-2-acetamido-4-dehydro-2,6-dideoxyglucose. UDP-N-acetyl-alpha-D-glucosamine <=> UDP-2-acetamido-4-dehydro-2,6-dideoxyglucose + H2O (R10266, EC 4.2.1.135). Catalysed by UDP-N-acetylglucosamine 4,6-dehydratase: FTX54_010215, FTX54_015260, FTX54_015355.
* UDP-glucose => UDP-glucuronate. UDP-glucose + H2O + 2 NAD+ <=> UDP-glucuronate + 2 NADH + 2 H+ (R00286, EC 1.1.1.22). Catalysed by UDPglucose 6-dehydrogenase: FTX54_014860.
* D-Glucose 1-phosphate <=> UDP-glucose. UTP + D-Glucose 1-phosphate <=> Diphosphate + UDP-glucose (R00289, EC 2.7.7.9). Catalysed by UTP--glucose-1-phosphate uridylyltransferase: galU (FTX54_014855).
* N-Acetyl-alpha-D-glucosamine 1-phosphate => UDP-N-acetyl-alpha-D-glucosamine. UTP + N-Acetyl-alpha-D-glucosamine 1-phosphate <=> Diphosphate + UDP-N-acetyl-alpha-D-glucosamine (R00416, EC 2.7.7.23). Catalysed by bifunctional UDP-N-acetylglucosamine pyrophosphorylase / glucosamine-1-phosphate N-acetyltransferase: glmU (FTX54_000285).

Modules complete in this genome:
* UDP-ManNAcA biosynthesis, UDP-GlcNAc => UDP-ManNAcA (M01014)
